Organism: Acinetobacter gandensis. Proteins placed by automatic annotation (unreviewed entries).

Member: aconitate hydratase (EC 4.2.1.3); 2-methylisocitrate dehydratase (EC 4.2.1.99). Genes: A9J31_09695 (A0A1A7R7M6)
  citrate = D-threo-isocitrate [RHEA:10336]
  (2S,3R)-3-hydroxybutane-1,2,3-tricarboxylate = 2-methyl-cis-aconitate + H2O [RHEA:17941]
Member: methylisocitrate lyase (EC 4.1.3.30). Genes: prpB (A9J31_14390, A0A1A7RD20)
  (2S,3R)-3-hydroxybutane-1,2,3-tricarboxylate = pyruvate + succinate [RHEA:16809]

Pathway: propanoate degradation (organic acid metabolism) in Acinetobacter gandensis.
